Organism: Pandoraea captiosa. Proteins placed by automatic annotation (unreviewed entries).

Sub-pathway: D-glyceraldehyde 3-phosphate and glycerone phosphate from D-glucose
Step 2 of 4: glucose-6-phosphate isomerase (EC 5.3.1.9). Genes: pgi (PCA31118_00585, A0A5E4ZMH8)
  alpha-D-glucose 6-phosphate = beta-D-fructose 6-phosphate [RHEA:11816]
Step 4 of 4: fructose-bisphosphate aldolase (EC 4.1.2.13). Genes: PCA31118_05048 (A0A5E5AUE0)
  beta-D-fructose 1,6-bisphosphate = D-glyceraldehyde 3-phosphate + dihydroxyacetone phosphate [RHEA:14729]

Sub-pathway: D-glyceraldehyde 3-phosphate from glycerone phosphate
Step 1 of 1: triose-phosphate isomerase (EC 5.3.1.1). Genes: tpiA (PCA31118_02848, A0A5E5A3W0)
  D-glyceraldehyde 3-phosphate = dihydroxyacetone phosphate [RHEA:18585]

Sub-pathway: pyruvate from D-glyceraldehyde 3-phosphate
Step 2 of 5: phosphoglycerate kinase (EC 2.7.2.3). Genes: pgk (PCA31118_05050, A0A5E5ARX4)
  (2R)-3-phosphoglycerate + ATP = (2R)-3-phospho-glyceroyl phosphate + ADP [RHEA:14801]
Step 3 of 5: phosphoglycerate mutase (2,3-diphosphoglycerate-dependent) (EC 5.4.2.11); phosphoglycerate mutase (2,3-diphosphoglycerate-independent) (EC 5.4.2.12). Genes: gpmA (PCA31118_01703, A0A5E4ZV53)
  (2R)-2-phosphoglycerate = (2R)-3-phosphoglycerate [RHEA:15901]
Step 4 of 5: phosphopyruvate hydratase (EC 4.2.1.11). Genes: eno (PCA31118_02826, A0A5E5A7Z3)
  (2R)-2-phosphoglycerate = phosphoenolpyruvate + H2O [RHEA:10164]
Step 5 of 5: pyruvate kinase (EC 2.7.1.40). Genes: pykA (PCA31118_05049, A0A5E5ATC1)
  pyruvate + ATP = phosphoenolpyruvate + ADP + H(+) [RHEA:18157]

Pathway: glycolysis (carbohydrate degradation) in Pandoraea captiosa.
